Carbon fixation in photosynthetic organisms - Tessaracoccus flavescens
KEGG pathway tfa00710
Organism: Tessaracoccus flavescens (Prokaryotes > Bacteria > Actinomycetota > Tessaracoccus)
Projected from a reference pathway through KEGG orthologs, so not all of it need apply to this organism.
Class: Metabolism > Energy metabolism

Reductive pentose phosphate cycle (Calvin cycle) (module M00165, partly present):
1) CO2 + D-Ribulose 1,5-bisphosphate => 3-Phospho-D-glycerate. Reaction R00024. No gene is listed for this step.
2) 3-Phospho-D-glycerate => 3-Phospho-D-glyceroyl phosphate. ATP + 3-Phospho-D-glycerate <=> ADP + 3-Phospho-D-glyceroyl phosphate (R01512, EC 2.7.2.3). Catalysed by phosphoglycerate kinase: BW733_01905.
3) 3-Phospho-D-glyceroyl phosphate => D-Glyceraldehyde 3-phosphate. D-Glyceraldehyde 3-phosphate + Orthophosphate + NAD+ <=> 3-Phospho-D-glyceroyl phosphate + NADH + H+ (R01061, EC 1.2.1.12). Catalysed by glyceraldehyde 3-phosphate dehydrogenase (phosphorylating): BW733_01910.
4) D-Glyceraldehyde 3-phosphate <=> Glycerone phosphate (R01015, EC 5.3.1.1). Catalysed by triosephosphate isomerase (TIM): BW733_01900.
5) D-Glyceraldehyde 3-phosphate + Glycerone phosphate => D-Fructose 1,6-bisphosphate. D-Fructose 1,6-bisphosphate <=> Glycerone phosphate + D-Glyceraldehyde 3-phosphate (R01068, EC 4.1.2.13). Catalysed by fructose-bisphosphate aldolase, class II: BW733_10535.
6) D-Fructose 1,6-bisphosphate => D-Fructose 6-phosphate. Reaction R00762. No gene is listed for this step.
7) D-Fructose 6-phosphate + D-Glyceraldehyde 3-phosphate <=> D-Erythrose 4-phosphate + D-Xylulose 5-phosphate (R01067, EC 2.2.1.1). Catalysed by transketolase: BW733_12665.
8) D-Erythrose 4-phosphate + Glycerone phosphate => Sedoheptulose 1,7-bisphosphate. Sedoheptulose 1,7-bisphosphate <=> Glycerone phosphate + D-Erythrose 4-phosphate (R01829, EC 4.1.2.13). Catalysed by fructose-bisphosphate aldolase, class II: BW733_10535.
9) From the product of step 7: D-Erythrose 4-phosphate + D-Fructose 6-phosphate => Sedoheptulose 7-phosphate + D-Glyceraldehyde 3-phosphate. Sedoheptulose 7-phosphate + D-Glyceraldehyde 3-phosphate <=> D-Erythrose 4-phosphate + D-Fructose 6-phosphate (R08575, EC 2.2.1.2). Catalysed by transaldolase: BW733_11610, BW733_08275.
10) From the product of step 8: Sedoheptulose 1,7-bisphosphate => Sedoheptulose 7-phosphate. Reaction R01845. No gene is listed for this step.
11) Sedoheptulose 7-phosphate + D-Glyceraldehyde 3-phosphate <=> D-Ribose 5-phosphate + D-Xylulose 5-phosphate (R01641, EC 2.2.1.1). Catalysed by transketolase: BW733_12665.
12) D-Ribose 5-phosphate <=> D-Ribulose 5-phosphate (R01056, EC 5.3.1.6). Catalysed by ribose 5-phosphate isomerase B: BW733_14100, BW733_16150, BW733_16530.
13) From the product of step 11: D-Xylulose 5-phosphate => D-Ribulose 5-phosphate. D-Ribulose 5-phosphate <=> D-Xylulose 5-phosphate (R01529, EC 5.1.3.1). Catalysed by ribulose-phosphate 3-epimerase: BW733_16505.
14) D-Ribulose 5-phosphate => D-Ribulose 1,5-bisphosphate. Reaction R01523. No gene is listed for this step.

Further reactions:
* Oxaloacetate => (S)-Malate. (S)-Malate + NAD+ <=> Oxaloacetate + NADH + H+ (R00342, EC 1.1.1.37). Catalysed by malate dehydrogenase: BW733_13245.
* Pyruvate => Phosphoenolpyruvate. ATP + Pyruvate + Orthophosphate <=> AMP + Phosphoenolpyruvate + Diphosphate (R00206, EC 2.7.9.1). Catalysed by pyruvate, orthophosphate dikinase: BW733_06965.
